Organism: Quercus lobata
Source: MapMan bin assignment (PLAZA 5.0)

Genes assigned to this bin (6):
LOC115991792, LOC115978039, LOC115976954, LOC115971096, QL04p041546, LOC115952710

MapMan bin: Protein modification > phosphorylation > CK protein kinase superfamily > protein kinase (MLK)
Identifier: 18.4.4.2
Parent bin: Protein modification > phosphorylation > CK protein kinase superfamily
